Pathway: vindesine pharmacodynamics pathway
Species: Sus scrofa
Database: Rat Genome Database Pathway Ontology annotations
Description: The pathway of vindesine-target interaction and of the biochemical or physiological responses to drug. The drug interacts with tubulin and disrupts microtubules function, particularly those at the mitotic spindle. Genetic variations can cause differences in the response of the organism to the drug.
Identifier: PW:0001682
Parent terms: is a vindesine drug pathway
Evidence codes: ISO sequence orthology

Genes annotated directly: ISO from SMPDB (10):
ABCB1 ABCC1 ABCC10 ABCC2 ABCC3 CDKN1A RALBP1 TP53 TUBA1B TUBB1
